Pathway: Autophagy - yeast - Komagataella phaffii
KEGG pathway ppa04138
Organism: Komagataella phaffii (Eukaryotes > Fungi > Ascomycetes > Pichiomycetes)
The steps and any description are KEGG's general ones. This genome's genes are matched to them by orthology.
Class: Cellular Processes > Transport and catabolism

Autophagy is a non-selective and bulk intracellular degradation system of eukaryotic cells and is highly conserved from yeast to human. In this process, the double-membrane vesicle, known as autophagosome, is formed and sequesters organelles or portions of cytosol. The autophagosome is subsequently fused with the vacuole for breakdown by resident hydrolases, and the resulting metabolites are delivered for reuse. In yeast, nutrient withdrawal is the primary stimulus that induces autophagy. Autophagy plays a central role in normal development and cell homeostasis of yeast.

Interactions and regulation (reference wiring, genes placed by orthology):
* PAS_chr3_0133 [KRAS]/PAS_chr4_0680 [KRAS] activates PAS_chr1-4_0357 [PKA]/PAS_chr3_0964 [PKA].
* PAS_chr1-4_0357 [PKA]/PAS_chr3_0964 [PKA] indirectly inhibits PAS_chr2-1_0641 [ULK2] and PAS_chr2-2_0432 [ATG13] by phosphorylation.
* PAS_chr2-2_0432 [ATG13] activates PAS_chr4_0510 [ATG9], PAS_chr2-1_0641 [ULK2] and PAS_chr2-1_0672 [ATG17].
* PAS_chr2-1_0641 [ULK2] activates PAS_chr4_0510 [ATG9] and PAS_chr1-3_0168 [ATG2] by phosphorylation.
* PAS_chr1-3_0168 [ATG2] activates PAS_chr4_0510 [ATG9] and PAS_chr3_0931 [WIPI1_2]/PAS_chr3_1016 [WIPI1_2].
* PAS_chr4_0510 [ATG9] binds PAS_chr2-2_0110 [ATG27] and PAS_chr1-4_0555 [ATG11].
* PAS_chr4_0510 [ATG9] activates PAS_chr3_0931 [WIPI1_2]/PAS_chr3_1016 [WIPI1_2].
* PAS_chr2-1_0672 [ATG17] activates PAS_chr4_0510 [ATG9].
* PAS_chr2-1_0459 [RAPTOR] binds PAS_chr2-1_0557 [MTOR].
* PAS_chr2-2_0150 [MLST8] binds PAS_chr2-1_0557 [MTOR].
* The complex of PAS_chr2-1_0641 [ULK2] + PAS_chr2-1_0855 [SNF1] + PAS_chr2-1_0639 [SAK1] activates PAS_chr2-1_0855 [SNF1] by phosphorylation.
* PAS_chr2-1_0855 [SNF1] indirectly activates PAS_chr2-1_0641 [ULK2].
* PAS_chr3_0458 [ACTR2] group (PAS_chr3_0458 [ACTR2], PAS_chr2-1_0556 [ACTR3], PAS_chr2-2_0029 [ARPC5], PAS_chr1-4_0185 [ARPC4], PAS_chr3_0238 [ARPC3], PAS_chr2-2_0328 [ARPC1A_B], PAS_chr3_1121 [ARPC2]) activates PAS_chr1-4_0555 [ATG11].
* PAS_FragB_0040 [SPT]/PAS_chr3_0733 [SPT] inhibits the complex of PAS_chr2-1_0459 [RAPTOR] + PAS_chr2-1_0557 [MTOR] + PAS_chr2-2_0150 [MLST8].
* The complex of PAS_chr2-1_0459 [RAPTOR] + PAS_chr2-1_0557 [MTOR] + PAS_chr2-2_0150 [MLST8] activates PAS_chr3_0893 [SCH9] by phosphorylation.
* The complex of PAS_chr2-1_0459 [RAPTOR] + PAS_chr2-1_0557 [MTOR] + PAS_chr2-2_0150 [MLST8] inhibits PAS_chr2-2_0432 [ATG13] by phosphorylation.
* PAS_chr3_0893 [SCH9] inhibits PAS_chr3_0895 [MAPK7] and PAS_chr3_0148 [RIM15].
* PAS_chr3_0895 [MAPK7] inhibits PAS_chr1-4_0357 [PKA]/PAS_chr3_0964 [PKA] by phosphorylation.
* The complex of PAS_chr3_0850 [EIF2AK4] + PAS_chr3_0077 [EIF2S1] + PAS_chr2-1_0459 [RAPTOR] + PAS_chr2-1_0557 [MTOR] + PAS_chr2-2_0150 [MLST8] inhibits PAS_chr3_0850 [EIF2AK4] by phosphorylation.
* PAS_chr3_0850 [EIF2AK4] activates PAS_chr3_0077 [EIF2S1] by phosphorylation.
* PAS_chr3_0077 [EIF2S1] activates PAS_chr1-4_0339 [GCN4].
* The complex of PAS_chr1-4_0119 [IGBP1] + PAS_chr2-1_0459 [RAPTOR] + PAS_chr2-1_0557 [MTOR] + PAS_chr2-2_0150 [MLST8] + PAS_chr1-1_0307 [PPP2C] activates PAS_chr1-4_0119 [IGBP1] by phosphorylation.
* PAS_chr1-4_0119 [IGBP1] activates PAS_chr1-1_0307 [PPP2C].
* PAS_chr1-1_0307 [PPP2C] indirectly inhibits PAS_chr2-1_0641 [ULK2] by dephosphorylation.
* PAS_chr3_0339 [TIPRL] inhibits PAS_chr1-4_0119 [IGBP1].
* The complex of PAS_chr2-1_0641 [ULK2] + PAS_chr3_0214 [PHO85] + PAS_chr1-1_0097 [PCL5] inhibits PAS_chr1-4_0339 [GCN4] by phosphorylation.
* PAS_chr2-1_0211 [BECN] binds PAS_chr4_0478 [PIK3C3].
* PAS_chr4_0478 [PIK3C3] activates 1-Phosphatidyl-D-myo-inositol by phosphorylation.
* PAS_chr1-4_0293 [IPMK] indirectly inhibits 1-Phosphatidyl-1D-myo-inositol 3-phosphate.
* 1-Phosphatidyl-1D-myo-inositol 3-phosphate activates PAS_chr3_0931 [WIPI1_2]/PAS_chr3_1016 [WIPI1_2].
* PAS_chr3_0042 [PIK3R4] activates PAS_chr4_0478 [PIK3C3].
* PAS_chr3_0354 [MTMR6_7_8] activates 1-Phosphatidyl-1D-myo-inositol 3-phosphate by dephosphorylation.
* PAS_chr1-4_0310 [ATG7] activates PAS_chr3_0363 [ATG12] and PAS_chr4_0704 [GABARAP].
* PAS_chr4_0459 [ATG5] binds PAS_chr3_0363 [ATG12].
* The complex of PAS_chr3_0363 [ATG12] + PAS_chr4_0459 [ATG5] indirectly activates PAS_chr4_0704 [GABARAP].
* The complex of PAS_chr3_0363 [ATG12] + PAS_chr4_0459 [ATG5] activates PAS_chr3_0688 [ATG3].
* PAS_chr3_0688 [ATG3] activates PAS_chr4_0704 [GABARAP].
* PAS_chr1-4_0522 [ATG4] activates PAS_chr4_0704 [GABARAP].
* PAS_chr1-4_0522 [ATG4] inhibits the complex of Phosphatidylethanolamine + PAS_chr4_0704 [GABARAP].

Genes:
* PAS_chr3_0133: GTP-binding protein of the ras superfamily required for bud site selection [K07827]
* PAS_chr4_0680: GTP-binding protein [K07827]
* PAS_chr1-4_0357: cAMP-dependent protein kinase catalytic subunit [K04345; EC 2.7.11.11]
* PAS_chr3_0964: cAMP-dependent protein kinase catalytic subunit [K04345; EC 2.7.11.11]
* PAS_chr2-1_0639: Upstream serine/threonine kinase for the SNF1 complex [K21157; EC 2.7.11.1]
* PAS_chr2-1_0855: hypothetical protein [K12761; EC 2.7.11.1]
* PAS_chr2-1_0641: Protein serine/threonine kinase required for vesicle formation in autophagy [K08269; EC 2.7.11.1]
* PAS_chr2-2_0432: Regulatory subunit of the Atg1p signaling complex [K08331]
* PAS_chr2-1_0672: Scaffold protein responsible for pre-autophagosomal structure organization [K08329]
* PAS_chr4_0510: Transmembrane protein involved in formation of Cvt and autophagic vesicles [K17907]
* PAS_chr1-3_0168: Peripheral membrane protein required for vesicle formation [K17906]
* PAS_chr3_0931: Phosphoinositide binding protein required for vesicle formation in autophagy [K17908]
* PAS_chr3_1016: Phosphoinositide binding protein [K17908]
* PAS_chr2-2_0110: Type I membrane protein involved in autophagy and the cytoplasm-to-vacuole targeting (Cvt) pathway [K21141]
* PAS_chr1-4_0555: Adapter protein for pexophagy and the cytoplasm-to-vacuole targeting (Cvt) pathway [K08330]
* PAS_chr3_0458: Essential component of the Arp2/3 complex [K17260]
* PAS_chr2-1_0556: Essential component of the Arp2/3 complex [K18584]
* PAS_chr2-2_0328: Subunit of the ARP2/3 complex [K05757]
* PAS_chr3_1121: Subunit of the ARP2/3 complex [K05758]
* PAS_chr3_0238: Subunit of the ARP2/3 complex [K05756]
* PAS_chr1-4_0185: Subunit of the ARP2/3 complex [K05755]
* PAS_chr2-2_0029: Subunit of the ARP2/3 complex [K05754]
* PAS_chr3_0893: Protein kinase involved in transcriptional activation of osmostress-responsive genes [K19800; EC 2.7.11.1]
* PAS_chr3_0895: Serine/threonine MAP kinase [K04464; EC 2.7.11.24]
* PAS_FragB_0040: Serine palmitoyltransferase 1 [K00654; EC 2.3.1.50]
* PAS_chr3_0733: Component of serine palmitoyltransferase [K00654; EC 2.3.1.50]
* PAS_chr2-1_0459: Subunit of TORC1, a rapamycin-sensitive complex involved in growth control [K07204]
* PAS_chr2-1_0557: PIK-related protein kinase and rapamycin target [K07203; EC 2.7.11.1]
* PAS_chr2-2_0150: Protein required for the transport of amino acid permease Gap1p from the Golgi to the cell surface [K08266]
* PAS_chr1-4_0119: Essential protein involved in the TOR signaling pathway [K17606]
* PAS_chr1-1_0307: Catalytic subunit of protein phosphatase 2A, functionally redundant with Pph22p [K04382; EC 3.1.3.16]
* PAS_chr3_0339: Protein that interacts physically and genetically with Tap42p, which regulates protein phosphatase 2 [K17607]
* PAS_chr3_0148: Glucose-repressible protein kinase involved in signal transduction during cell proliferation in resp [K12767; EC 2.7.11.36]
* PAS_chr3_0850: Protein kinase, phosphorylates the alpha-subunit of translation initiation factor eIF2 (Sui2p) [K16196; EC 2.7.11.1]
* PAS_chr3_0077: Alpha subunit of the translation initiation factor eIF2, involved in the identification of the start [K03237]
* PAS_chr1-4_0339: Transcriptional activator [K09464]
* PAS_chr3_0214: Cyclin-dependent kinase [K06655; EC 2.7.11.22]
* PAS_chr1-1_0097: Cyclin, interacts with Pho85p cyclin-dependent kinase (Cdk), induced by Gcn4p at level of transcript [K21197]
* PAS_chr4_0704: Conserved protein that is a component of autophagosomes and Cvt vesicles [K08341]
* PAS_chr2-1_0211: Subunit of phosphatidylinositol (PtdIns) 3-kinase complexes I and II [K08334]
* PAS_chr3_0042: Myristoylated serine/threonine protein kinase involved in vacuolar protein sorting [K08333; EC 2.7.11.1]
* PAS_chr4_0478: Phosphatidylinositol 3-kinase responsible for the synthesis of phosphatidylinositol 3-phosphate [K00914; EC 2.7.1.137]
* PAS_chr1-4_0293: Inositol polyphosphate multikinase (IPMK) [K00915; EC 2.7.1.140, 2.7.1.151]
* PAS_chr3_0354: Phosphatidylinositol 3-phosphate [PI(3)P] phosphatase [K18083; EC 3.1.3.64, 3.1.3.95]
* PAS_chr3_0363: Conserved ubiquitin-like modifier [K08336]
* PAS_chr1-4_0310: Autophagy-related protein [K08337]
* PAS_chr4_0459: Conserved protein involved in autophagy and the Cvt pathway [K08339]
* PAS_chr3_0688: E2-like enzyme involved in autophagy and the cytoplasm-to-vacuole targeting (Cvt) pathway [K08343]
* PAS_chr1-4_0522: Conserved cysteine protease required for autophagy [K08342; EC 3.4.22.-]
* PAS_chr2-2_0350: Target membrane receptor (t-SNARE) [K21155]
* PAS_chr1-4_0500: hypothetical protein [K08502]
* PAS_chr3_1085: Protein involved in cis-Golgi membrane traffic [K08493]
* PAS_FragB_0006: Synaptobrevin homolog YKT6 [K08516]
* PAS_chr3_0342: ATPase required for the release of Sec17p [K06027; EC 3.6.4.6]
* PAS_chr2-1_0644: Peripheral membrane protein required for vesicular transport between ER and Golgi [K15296]
* PAS_chr2-1_0669: GTPase [K07897; EC 3.6.5.2]
* PAS_chr4_0899: GTP-binding protein [K07897; EC 3.6.5.2]
* PAS_chr3_1107: Protein required for fusion of cvt-vesicles and autophagosomes with the vacuole [K20195]
* PAS_chr4_0614: hypothetical protein [K21156]
* PAS_chr1-3_0306: hypothetical protein [K20179]
* PAS_chr3_0210: Subunit of the vacuole fusion and protein sorting HOPS complex and the CORVET tethering complex [K20180]
* PAS_chr2-1_0574: Component of CORVET tethering complex [K20181]
* PAS_chr2-2_0264: ATP-binding protein that is A subunit of the HOPS complex and the CORVET tethering complex [K20182]
* PAS_chr3_1175: hypothetical protein [K20177]
* PAS_chr1-4_0606: Membrane-associated protein [K20178]
* PAS_chr1-1_0460: hypothetical protein [K20183]
* PAS_chr4_0062: Vacuolar membrane protein [K20184]
* PAS_chr1-1_0150: Protein of the Sec1p/Munc-18 family, essential for vacuolar protein sorting [K12479]
* PAS_chr3_1087: Vacuolar aspartyl protease (proteinase A) [K01381; EC 3.4.23.25]
* PAS_chr1-1_0226: Vacuolar proteinase B (YscB), a serine protease of the subtilisin family [K01336; EC 3.4.21.48, 3.4.21.-]
* PAS_chr1-4_0548: Vacuolar proteinase B (YscB), a serine protease of the subtilisin family [K01336; EC 3.4.21.48, 3.4.21.-]
* PAS_chr1-1_0465: hypothetical protein [K17900; EC 3.1.1.3]
* PAS_chr1-1_0353: Vacuolar integral membrane protein [K06902]
* PAS_chr2-2_0343: Vacuolar transporter, exports large neutral amino acids from the vacuole [K14209]
* PAS_chr3_0295: Vacuolar transporter [K14209]

Compounds on the reference map, across all species:
Phosphatidylethanolamine; 1-Phosphatidyl-D-myo-inositol; 1-Phosphatidyl-1D-myo-inositol 3-phosphate
